Archaeosine-tRNA biosynthesis in Methanococcoides burtonii DSM 6242

Class: tRNA modification. Proteins placed by automatic annotation (unreviewed entries).

Member: tRNA-guanine(15) transglycosylase (EC 2.4.2.48). Genes: tgtA (Mbur_0941, Q12XE3)
  guanosine(15) in tRNA + 7-cyano-7-carbaguanine = 7-cyano-7-carbaguanosine(15) in tRNA + guanine [RHEA:43164]
Other members. Genes: Mbur_1772 (Q12V65)
